Pathway: Amino sugar and nucleotide sugar metabolism - Sulfurihydrogenibium azorense
KEGG pathway saf00520
Organism: Sulfurihydrogenibium azorense (Prokaryotes > Bacteria > Aquificota > Sulfurihydrogenibium)
Derived from the reference map by orthology, which does not show that the pathway is active here.
Class: Metabolism > Glycan biosynthesis and metabolism

GDP-D-Rha4N biosynthesis, Fru-6P => GDP-D-Rha4N (module M01006, complete in this genome)
(1) D-Fructose 6-phosphate <=> D-Mannose 6-phosphate. D-Mannose 6-phosphate <=> D-Fructose 6-phosphate (R00772, EC 5.3.1.8). Catalysed by mannose-1-phosphate guanylyltransferase / mannose-6-phosphate isomerase: SULAZ_0358.
(2) D-Mannose 6-phosphate <=> D-Mannose 1-phosphate (R01818, EC 5.4.2.8). Catalysed by mannose-1-phosphate guanylyltransferase / phosphomannomutase: SULAZ_1017.
(3) D-Mannose 1-phosphate <=> GDP-mannose. GTP + D-Mannose 1-phosphate <=> Diphosphate + GDP-mannose (R00885, EC 2.7.7.13). Catalysed by mannose-1-phosphate guanylyltransferase / mannose-6-phosphate isomerase: SULAZ_0358; mannose-1-phosphate guanylyltransferase / phosphomannomutase: SULAZ_1017.
(4) GDP-mannose => GDP-4-dehydro-6-deoxy-D-mannose. GDP-mannose <=> GDP-4-dehydro-6-deoxy-D-mannose + H2O (R00888, EC 4.2.1.47). Catalysed by GDPmannose 4,6-dehydratase: gmd (SULAZ_1202).
(5) GDP-4-dehydro-6-deoxy-D-mannose => GDP-4-amino-4,6-dideoxy-alpha-D-mannose. GDP-4-amino-4,6-dideoxy-alpha-D-mannose + 2-Oxoglutarate <=> GDP-4-dehydro-6-deoxy-D-mannose + L-Glutamate (R10460, EC 2.6.1.102). Catalysed by perosamine synthetase: SULAZ_0148.

UDP-MurNAc biosynthesis, Fru-6P => UDP-MurNAc (module M00995, partly present)
(1) D-Fructose 6-phosphate => D-Glucosamine 6-phosphate. L-Glutamine + D-Fructose 6-phosphate <=> L-Glutamate + D-Glucosamine 6-phosphate (R00768, EC 2.6.1.16). Catalysed by glutamine---fructose-6-phosphate transaminase (isomerizing): glmS (SULAZ_0053).
(2) D-Glucosamine 6-phosphate <=> alpha-D-Glucosamine 1-phosphate. Reaction R02060. No gene is listed for this step.
(3) alpha-D-Glucosamine 1-phosphate => N-Acetyl-alpha-D-glucosamine 1-phosphate. Acetyl-CoA + alpha-D-Glucosamine 1-phosphate <=> CoA + N-Acetyl-alpha-D-glucosamine 1-phosphate (R05332, EC 2.3.1.157). Catalysed by bifunctional UDP-N-acetylglucosamine pyrophosphorylase / glucosamine-1-phosphate N-acetyltransferase: glmU (SULAZ_0399).
(4) N-Acetyl-alpha-D-glucosamine 1-phosphate => UDP-N-acetyl-alpha-D-glucosamine. UTP + N-Acetyl-alpha-D-glucosamine 1-phosphate <=> Diphosphate + UDP-N-acetyl-alpha-D-glucosamine (R00416, EC 2.7.7.23). Catalysed by bifunctional UDP-N-acetylglucosamine pyrophosphorylase / glucosamine-1-phosphate N-acetyltransferase: glmU.
(5) UDP-N-acetyl-alpha-D-glucosamine => UDP-N-acetyl-3-(1-carboxyvinyl)-D-glucosamine. Phosphoenolpyruvate + UDP-N-acetyl-alpha-D-glucosamine <=> UDP-N-acetyl-3-(1-carboxyvinyl)-D-glucosamine + Orthophosphate (R00660, EC 2.5.1.7). Catalysed by UDP-N-acetylglucosamine 1-carboxyvinyltransferase: murA (SULAZ_1037).
(6) UDP-N-acetyl-3-(1-carboxyvinyl)-D-glucosamine => UDP-N-acetylmuramate. UDP-N-acetylmuramate + NAD+ <=> UDP-N-acetyl-3-(1-carboxyvinyl)-D-glucosamine + NADH + H+ (R03191, EC 1.3.1.98). Catalysed by UDP-N-acetylmuramate dehydrogenase: murB (SULAZ_1193). Alternatively: UDP-N-acetylmuramate + NADP+ <=> UDP-N-acetyl-3-(1-carboxyvinyl)-D-glucosamine + NADPH + H+ (R03192, EC 1.3.1.98). Catalysed by UDP-N-acetylmuramate dehydrogenase: murB.

Further reactions
D-Glucose 1-phosphate <=> UDP-glucose. UTP + D-Glucose 1-phosphate <=> Diphosphate + UDP-glucose (R00289, EC 2.7.7.9). Catalysed by UTP--glucose-1-phosphate uridylyltransferase: galU (SULAZ_1176).
UDP-glucose => UDP-glucuronate. UDP-glucose + H2O + 2 NAD+ <=> UDP-glucuronate + 2 NADH + 2 H+ (R00286, EC 1.1.1.22). Catalysed by UDPglucose 6-dehydrogenase: SULAZ_0327.
alpha-D-Galactose 1-phosphate <=> UDP-alpha-D-galactose. UDP-glucose + alpha-D-Galactose 1-phosphate <=> D-Glucose 1-phosphate + UDP-alpha-D-galactose (R00955, EC 2.7.7.12). Catalysed by UDPglucose--hexose-1-phosphate uridylyltransferase: galT (SULAZ_1597).
UDP-glucose <=> UDP-alpha-D-galactose (R00291, EC 5.1.3.2). Catalysed by UDP-glucose 4-epimerase: galE (SULAZ_0910).
alpha-D-Glucose 6-phosphate <=> beta-D-Fructose 6-phosphate (R02740, EC 5.3.1.9). Catalysed by glucose-6-phosphate isomerase: pgi (SULAZ_0367).
alpha-D-Glucose 6-phosphate <=> D-Fructose 6-phosphate (R13199, EC 5.3.1.9). Catalysed by glucose-6-phosphate isomerase: pgi.
D-Glucose 1-phosphate <=> CDP-glucose. CTP + D-Glucose 1-phosphate <=> Diphosphate + CDP-glucose (R00956, EC 2.7.7.33). Catalysed by glucose-1-phosphate cytidylyltransferase: rfbF (SULAZ_1204).
GDP-L-fucose <=> GDP-4-dehydro-6-deoxy-D-mannose. GDP-L-fucose + NADP+ <=> GDP-4-dehydro-6-deoxy-D-mannose + NADPH + H+ (R05692, EC 1.1.1.271). Catalysed by GDP-L-fucose synthase: SULAZ_1203.

Other genes on the map
SULAZ_0344: oxidoreductase domain protein [K13016; EC 1.1.1.335]
SULAZ_0345: hexapeptide transferase family protein [K13018; EC 2.3.1.201]
SULAZ_0353: UDP-N-acetylglucosamine 2-epimerase [K13019; EC 5.1.3.23]
SULAZ_0339: VI polysaccharide biosynthesis protein VipA/tviB [K02474; EC 1.1.1.136, 1.1.1.-]
rfbG (SULAZ_1206): CDP-glucose 4,6-dehydratase [K01709; EC 4.2.1.45]
SULAZ_1207: DegT/DnrJ/EryC1/StrS aminotransferase family enzyme [K12452; EC 1.17.1.1]
SULAZ_1205: CDP-abequose synthase [K12453; EC 1.1.1.342]
SULAZ_1208: CDP-paratose 2-epimerase (CDP-tyvelose 2-epimerase) [K12454; EC 5.1.3.10]

Modules complete in this genome
UDP-GlcA/GalA biosynthesis, UDP-Glc => UDP-GlcA => UDP-GalA (M00999)
GDP-D-Rha4N biosynthesis, Fru-6P => GDP-D-Rha4N (M01006)
GDP-Man biosynthesis, Fru-6P => GDP-Man (M01000)
